# External stimuli response > gravity > sensing and signalling

Organism: Arabidopsis thaliana
Source: MapMan bin assignment (Mercator4 X4, Ensembl Plants 39)

External stimuli response > gravity > sensing and signalling > SGR9 E3 ubiquitin ligase (1):
- SGR9 (RING/U-box superfamily protein)

External stimuli response > gravity > sensing and signalling > LAZY signalling protein factor (5):
AT1G17400, AT1G19115, AT1G72490, AT3G27025, AT5G14090

External stimuli response > gravity > sensing and signalling > ARG1 signalling protein factor (2):
ARG1, ARL2

External stimuli response > gravity > sensing and signalling > SHR transcription factor (1):
- SHR (GRAS family transcription factor)

Identifier: 26.2.1
Parent bin: External stimuli response > gravity
Child terms with annotated genes: External stimuli response > gravity > sensing and signalling > SGR9 E3 ubiquitin ligase (1); External stimuli response > gravity > sensing and signalling > LAZY signalling protein factor (5); External stimuli response > gravity > sensing and signalling > ARG1 signalling protein factor (2); External stimuli response > gravity > sensing and signalling > SHR transcription factor (1)
